Organism: Hoylesella shahii DSM 15611 = JCM 12083. Proteins placed by automatic annotation (unreviewed entries).

Other members. Genes: lspA (EJ73_01930, A0A318HWW6)

Pathway: lipoprotein biosynthesis (signal peptide cleavage) (protein modification) in Hoylesella shahii DSM 15611 = JCM 12083.
